Organism: Sulfurisoma sediminicola. Proteins placed by automatic annotation (unreviewed entries).

Member: glucosamine-1-phosphate N-acetyltransferase (EC 2.3.1.157); UDP-N-acetylglucosamine diphosphorylase (EC 2.7.7.23). Genes: glmU (DFR35_1066, A0A497XKT5)
  alpha-D-glucosamine 1-phosphate + acetyl-CoA = N-acetyl-alpha-D-glucosamine 1-phosphate + CoA + H(+) [RHEA:13725]
  N-acetyl-alpha-D-glucosamine 1-phosphate + UTP + H(+) = UDP-N-acetyl-alpha-D-glucosamine + diphosphate [RHEA:13509]
Member: UDP-3-O-(3-hydroxymyristoyl)glucosamine N-acyltransferase (EC 2.3.1.191). Genes: lpxD (DFR35_1774, A0A497XGA0)
  a UDP-3-O-[(3R)-3-hydroxyacyl]-alpha-D-glucosamine + a (3R)-hydroxyacyl-[ACP] = a UDP-2-N,3-O-bis[(3R)-3-hydroxyacyl]-alpha-D-glucosamine + holo-[ACP] + H(+) [RHEA:53836]
Member: lipid-A-disaccharide synthase (EC 2.4.1.182). Genes: lpxB (DFR35_1771, A0A497XEY9)
  a lipid X + a UDP-2-N,3-O-bis[(3R)-3-hydroxyacyl]-alpha-D-glucosamine = a lipid A disaccharide + UDP + H(+) [RHEA:67828]

Pathway: LPS lipid A biosynthesis (bacterial outer membrane biogenesis) in Sulfurisoma sediminicola.
